Organism: Hyunsoonleella flava. Proteins placed by automatic annotation (unreviewed entries).

Member: mannonate dehydratase (EC 4.2.1.8). Genes: uxuA (EYD45_07610, A0A4Q9FHW5)
  D-mannonate = 2-dehydro-3-deoxy-D-gluconate + H2O [RHEA:20097]
Member: glucuronate isomerase (EC 5.3.1.12). Genes: uxaC (EYD45_07605, A0A4Q9FE52)
  aldehydo-D-galacturonate = keto-D-tagaturonate [RHEA:27702]
  D-glucuronate = D-fructuronate [RHEA:13049]

Pathway: pentose and glucuronate interconversion (carbohydrate metabolism) in Hyunsoonleella flava.
